# RNA biosynthesis > RNA polymerase II-dependent transcription > transcription co-activation > TFIId complex > component TAF8

Organism: Lolium perenne
Source: MapMan bin assignment (PLAZA 5.0)

Genes assigned to this bin (1):
- V3.Lp_chr5_0G3484

Identifier: 15.3.4.2.6
Parent bin: RNA biosynthesis > RNA polymerase II-dependent transcription > transcription co-activation > TFIId complex
